Cell cycle

Organism: Triticum spelta subsp. spelta
Source: Plant Reactome R-TSP-9640670; GO: cell cycle (GO:0007049)

Inferred computationally, by protein orthology, from the curated rice pathway; names of forms and residue numbers follow that pathway's proteins.

Part of: Cellular processes
Contains the pathways:
- Mitosis

Participating genes (sub-pathways included) (193): TraesTSP1A01G040900, TraesTSP1A01G099800, TraesTSP1A01G120500, TraesTSP1A01G147200, TraesTSP1A01G148700, TraesTSP1A01G171700, TraesTSP1A01G193700, TraesTSP1A01G269900, TraesTSP1A01G289000, TraesTSP1A01G305700, TraesTSP1A01G325100, TraesTSP1A01G377500, TraesTSP1A01G391400, TraesTSP1B01G041500, TraesTSP1B01G111200, TraesTSP1B01G157600, TraesTSP1B01G165600, TraesTSP1B01G177900, TraesTSP1B01G193700, TraesTSP1B01G272500, TraesTSP1B01G291800, TraesTSP1B01G308200, TraesTSP1B01G329700, TraesTSP1B01G386600, TraesTSP1B01G403500, TraesTSP1B01G439900, TraesTSP1D01G041200, TraesTSP1D01G101200, TraesTSP1D01G112000, TraesTSP1D01G141000, TraesTSP1D01G158500, TraesTSP1D01G168100, TraesTSP1D01G194600, TraesTSP1D01G270500, TraesTSP1D01G290400, TraesTSP1D01G307400, TraesTSP1D01G327800, TraesTSP1D01G384700, TraesTSP1D01G399700, TraesTSP1D01G429300, TraesTSP2A01G023500, TraesTSP2A01G035800, TraesTSP2A01G171200, TraesTSP2A01G306500, TraesTSP2A01G392500, TraesTSP2A01G431200, TraesTSP2A01G485000, TraesTSP2B01G033000, TraesTSP2B01G045500, TraesTSP2B01G201700, TraesTSP2B01G331300, TraesTSP2B01G416600, TraesTSP2B01G456400, TraesTSP2B01G496800, TraesTSP2B01G513100, TraesTSP2D01G026900, TraesTSP2D01G027400, TraesTSP2D01G037300, TraesTSP2D01G186600, TraesTSP2D01G310800, TraesTSP2D01G394400, TraesTSP2D01G473900, TraesTSP2D01G491600, TraesTSP3A01G128100, TraesTSP3A01G152500, TraesTSP3A01G223900, TraesTSP3A01G291100, TraesTSP3A01G294000, TraesTSP3A01G346600, TraesTSP3A01G393100, TraesTSP3A01G404700, TraesTSP3A01G404800, TraesTSP3A01G430600, TraesTSP3B01G160300, TraesTSP3B01G180000, TraesTSP3B01G251300, TraesTSP3B01G326900, TraesTSP3B01G331200, TraesTSP3B01G386300, TraesTSP3B01G434300, TraesTSP3B01G447200, TraesTSP3B01G447300, TraesTSP3B01G475600, TraesTSP3D01G137000, TraesTSP3D01G225200, TraesTSP3D01G290600, TraesTSP3D01G293300, TraesTSP3D01G347200, TraesTSP3D01G391900, TraesTSP3D01G403700, TraesTSP3D01G403800, TraesTSP3D01G433200, TraesTSP4A01G003800, TraesTSP4A01G060600, TraesTSP4A01G147800, TraesTSP4A01G197600, TraesTSP4A01G228800, TraesTSP4A01G257600, TraesTSP4B01G071600, TraesTSP4B01G103700, TraesTSP4B01G136200, TraesTSP4B01G262900, TraesTSP4B01G321800, TraesTSP4B01G343000, TraesTSP4D01G070000, TraesTSP4D01G100100, TraesTSP4D01G129400, TraesTSP4D01G169900, TraesTSP4D01G261400, TraesTSP4D01G318500, TraesTSP4D01G338100, TraesTSP4D01G353500, TraesTSP5A01G094600, TraesTSP5A01G121100, TraesTSP5A01G134200, TraesTSP5A01G152300, TraesTSP5A01G171200, TraesTSP5A01G211600, TraesTSP5A01G233700, TraesTSP5A01G258600, TraesTSP5A01G258800, TraesTSP5A01G322400, TraesTSP5A01G347900, TraesTSP5A01G417700, TraesTSP5A01G451600, TraesTSP5A01G517600, TraesTSP5A01G534800, TraesTSP5B01G103500, TraesTSP5B01G129400, TraesTSP5B01G137200, TraesTSP5B01G154100, TraesTSP5B01G173300, TraesTSP5B01G217200, TraesTSP5B01G264900, TraesTSP5B01G265100, TraesTSP5B01G333400, TraesTSP5B01G359400, TraesTSP5B01G438600, TraesTSP5B01G470300, TraesTSP5D01G110700, TraesTSP5D01G141400, TraesTSP5D01G146500, TraesTSP5D01G163500, TraesTSP5D01G180700, TraesTSP5D01G223200, TraesTSP5D01G249500, TraesTSP5D01G273000, TraesTSP5D01G273300, TraesTSP5D01G338400, TraesTSP5D01G364700, TraesTSP5D01G441200, TraesTSP5D01G474700, TraesTSP6A01G172400, TraesTSP6A01G304100, TraesTSP6A01G305000, TraesTSP6A01G348000, TraesTSP6A01G361800, TraesTSP6A01G404600, TraesTSP6B01G114600, TraesTSP6B01G137000, TraesTSP6B01G245100, TraesTSP6B01G377900, TraesTSP6B01G378800, TraesTSP6B01G425800, TraesTSP6B01G447100, TraesTSP6B01G500200, TraesTSP6D01G084100, TraesTSP6D01G192700, TraesTSP6D01G319500, TraesTSP6D01G367500, TraesTSP6D01G383200, TraesTSP6D01G429300, TraesTSP7A01G161500, TraesTSP7A01G187200, TraesTSP7A01G235200, TraesTSP7A01G287000, TraesTSP7A01G416100, TraesTSP7A01G465700, TraesTSP7A01G488900, TraesTSP7B01G057600, TraesTSP7B01G080000, TraesTSP7B01G129200, TraesTSP7B01G182500, TraesTSP7B01G310200, TraesTSP7B01G357600, TraesTSP7B01G379300, TraesTSP7D01G172800, TraesTSP7D01G194500, TraesTSP7D01G241200, TraesTSP7D01G293400, TraesTSP7D01G418900, TraesTSP7D01G463900, TraesTSP7D01G483300